Pyridoxal 5'-phosphate salvage in Flavobacterium beibuense

Class: Cofactor metabolism. Proteins placed by automatic annotation (unreviewed entries).

Sub-pathway: pyridoxal 5'-phosphate from pyridoxine 5'-phosphate
Step 1 of 1: pyridoxal 5'-phosphate synthase (EC 1.4.3.5). Genes: pdxH (NU09_0564, A0A444WGF1)
  pyridoxine 5'-phosphate + O2 = pyridoxal 5'-phosphate + H2O2 [RHEA:15149]
  pyridoxamine 5'-phosphate + O2 + H2O = pyridoxal 5'-phosphate + H2O2 + NH4(+) [RHEA:15817]
